(R)-pantothenate biosynthesis in Flavobacterium urocaniciphilum

Class: Cofactor biosynthesis. Proteins placed by automatic annotation (unreviewed entries).

Sub-pathway: (R)-pantoate from 3-methyl-2-oxobutanoate
Step 1 of 2: 3-methyl-2-oxobutanoate hydroxymethyltransferase (EC 2.1.2.11). Genes: panB (SAMN05444005_101779, A0A1H8ZLA4)
  (6R)-5,10-methylene-5,6,7,8-tetrahydrofolate + 3-methyl-2-oxobutanoate + H2O = 2-dehydropantoate + (6S)-5,6,7,8-tetrahydrofolate [RHEA:11824]

Sub-pathway: beta-alanine from L-aspartate
Step 1 of 1: aspartate 1-decarboxylase (EC 4.1.1.11). Genes: panD (SAMN05444005_10258, A0A1H9AB23)
  L-aspartate + H(+) = beta-alanine + CO2 [RHEA:19497]

Sub-pathway: (R)-pantothenate from (R)-pantoate and beta-alanine
Step 1 of 1: pantoate--beta-alanine ligase (AMP-forming) (EC 6.3.2.1). Genes: panC (SAMN05444005_10259, A0A1H9AC15)
  (R)-pantoate + beta-alanine + ATP = (R)-pantothenate + AMP + diphosphate + H(+) [RHEA:10912]
